Organism: Wenzhouxiangella limi. Proteins placed by automatic annotation (unreviewed entries).

Sub-pathway: acetoacetate from (S)-3-hydroxy-3-methylglutaryl-CoA
Step 1 of 1: hydroxymethylglutaryl-CoA lyase (EC 4.1.3.4). Genes: G3I74_11500 (A0A845V8U9)
  (3S)-3-hydroxy-3-methylglutaryl-CoA = acetoacetate + acetyl-CoA [RHEA:24404]

Pathway: (S)-3-hydroxy-3-methylglutaryl-CoA degradation (metabolic intermediate metabolism) in Wenzhouxiangella limi.
